# Oxidative phosphorylation - Corvus brachyrhynchos (American crow)
KEGG pathway cbrc00190
Organism: Corvus brachyrhynchos (American crow) (Eukaryotes > Animals > Birds > Passeriformes)
Genes are placed on KEGG's reference pathway by orthology. The organism may not use every step.
Class: Metabolism > Energy metabolism

Reactions
  Succinate + Quinone => Fumarate + Hydroquinone. Quinone + Succinate <=> Hydroquinone + Fumarate (R02164, EC 1.3.5.1). Catalysed by succinate dehydrogenase (ubiquinone) flavoprotein subunit: SDHA (103619040); succinate dehydrogenase (ubiquinone) iron-sulfur subunit: SDHB (108446334); succinate dehydrogenase (ubiquinone) cytochrome b560 subunit: SDHC (103617964); succinate dehydrogenase (ubiquinone) membrane anchor subunit: SDHD (103618597).
  Ubiquinone + NADH + H+ => Ubiquinol + NAD+. Ubiquinone + NADH + H+ + 4 H+ <=> Ubiquinol + NAD+ + 4 H+ (R11945, EC 7.1.1.2). Catalysed by NADH dehydrogenase (ubiquinone) Fe-S protein 1: NDUFS1 (103616521); NADH dehydrogenase (ubiquinone) Fe-S protein 2: NDUFS2 (103611560); NADH dehydrogenase (ubiquinone) Fe-S protein 3: NDUFS3 (103620919); NADH dehydrogenase (ubiquinone) Fe-S protein 7: NDUFS7 (103622190); NADH dehydrogenase (ubiquinone) Fe-S protein 8: NDUFS8 (103615251); NADH dehydrogenase (ubiquinone) flavoprotein 1: NDUFV1 (103615231); NADH dehydrogenase (ubiquinone) flavoprotein 2: NDUFV2 (103612444).
  Ubiquinone + Succinate <=> Ubiquinol + Fumarate (R13223, EC 1.3.5.1). Catalysed by succinate dehydrogenase (ubiquinone) flavoprotein subunit: SDHA; succinate dehydrogenase (ubiquinone) iron-sulfur subunit: SDHB.

Other genes on the map
  NDUFS6 (103619057): NADH dehydrogenase [ubiquinone] iron-sulfur protein 6, mitochondrial [K03939]
  NDUFV3 (103614847): NADH dehydrogenase [ubiquinone] flavoprotein 3, mitochondrial [K03944]
  NDUFA1 (103621669): NADH dehydrogenase [ubiquinone] 1 alpha subcomplex subunit 1 [K03945]
  NDUFA2 (108444774): NADH dehydrogenase [ubiquinone] 1 alpha subcomplex subunit 2 [K03946]
  NDUFA5 (103622076): NADH dehydrogenase [ubiquinone] 1 alpha subcomplex subunit 5 [K03949]
  NDUFA6 (103618260): NADH dehydrogenase [ubiquinone] 1 alpha subcomplex subunit 6 [K03950]
  NDUFA8 (103623215): NADH dehydrogenase [ubiquinone] 1 alpha subcomplex subunit 8 [K03952]
  NDUFA9 (103619980): NADH dehydrogenase [ubiquinone] 1 alpha subcomplex subunit 9, mitochondrial [K03953]
  NDUFA10 (103621861): NADH dehydrogenase [ubiquinone] 1 alpha subcomplex subunit 10, mitochondrial [K03954]
  NDUFA11 (103620685): NADH dehydrogenase [ubiquinone] 1 alpha subcomplex subunit 11 [K03956]
  NDUFA12 (103618183): NADH dehydrogenase [ubiquinone] 1 alpha subcomplex subunit 12 [K11352]
  NDUFA13 (108445008): NADH dehydrogenase [ubiquinone] 1 alpha subcomplex subunit 13 [K11353]
  NDUFB1 (103612120): NADH dehydrogenase [ubiquinone] 1 beta subcomplex subunit 1 isoform X1 [K03957]
  NDUFB3 (103612166): NADH dehydrogenase [ubiquinone] 1 beta subcomplex subunit 3 [K03959]
  NDUFB4 (103614014): NADH dehydrogenase [ubiquinone] 1 beta subcomplex subunit 4 [K03960]
  NDUFB5 (103625102): LOW QUALITY PROTEIN: NADH dehydrogenase [ubiquinone] 1 beta subcomplex subunit 5, mitochondrial [K03961]
  NDUFB8 (103624471): NADH dehydrogenase [ubiquinone] 1 beta subcomplex subunit 8, mitochondrial [K03964]
  NDUFB9 (103623505): NADH dehydrogenase [ubiquinone] 1 beta subcomplex subunit 9 [K03965]
  NDUFB10 (103615377): NADH dehydrogenase [ubiquinone] 1 beta subcomplex subunit 10 [K03966]
  103620326: LOW QUALITY PROTEIN: cytochrome b-c1 complex subunit Rieske, mitochondrial [K00411; EC 7.1.1.8]
  103614409: cytochrome b-c1 complex subunit 1, mitochondrial [K00414]
  103615619: cytochrome b-c1 complex subunit 2, mitochondrial [K00415]
  103621969: cytochrome b-c1 complex subunit 6, mitochondrial [K00416]
  103613010: cytochrome b-c1 complex subunit 7 [K00417]
  103611587: cytochrome b-c1 complex subunit 8 [K00418]
  103620796: cytochrome b-c1 complex subunit 10 [K00420]
  103613786: protoheme IX farnesyltransferase, mitochondrial [K02257; EC 2.5.1.141]
  103620089: cytochrome c oxidase subunit 4 isoform 1, mitochondrial [K02263]
  103622919: cytochrome c oxidase subunit 5A, mitochondrial [K02264]
  103622642: cytochrome c oxidase subunit 6A1, mitochondrial [K02266]
  103612966: cytochrome c oxidase subunit 6C [K02268]
  103613463: cytochrome c oxidase subunit 7A2, mitochondrial [K02270]
  COX7A2L (103622713): cytochrome c oxidase subunit 7A-related protein, mitochondrial [K02270]
  103617918: LOW QUALITY PROTEIN: cytochrome c oxidase subunit 7B, mitochondrial [K02271]
  103624305: cytochrome c oxidase subunit 7C, mitochondrial [K02272]
  103619071: cytochrome c oxidase assembly protein COX11, mitochondrial [K02258]
  COX15 (103624532): cytochrome c oxidase assembly protein COX15 homolog [K02259; EC 1.17.99.9]
  103613527: cytochrome c [K08738]
  103613348: ATP synthase subunit alpha, mitochondrial [K02132]
  ATP5F1A (103622057): ATP synthase subunit alpha, mitochondrial [K02132]
  ATP5F1B (103611890): ATP synthase subunit beta, mitochondrial [K02133; EC 7.1.2.2]
  ATP5F1C (103619818): LOW QUALITY PROTEIN: ATP synthase subunit gamma, mitochondrial [K02136]
  ATP5F1D (103622135): ATP synthase subunit delta, mitochondrial [K02134]
  ATP5F1E (103617966): ATP synthase subunit epsilon, mitochondrial [K02135]
  ATP5PO (103621827): ATP synthase subunit O, mitochondrial [K02137]
  ATP5PB (103620386): ATP synthase F(0) complex subunit B1, mitochondrial [K02127]
  ATP5MC3 (103616636): ATP synthase F(0) complex subunit C3, mitochondrial [K02128]
  ATP5MC1 (108448232): ATP synthase F(0) complex subunit C1, mitochondrial [K02128]
  ATP5PD (103621741): ATP synthase subunit d, mitochondrial [K02138]
  ATP5MF (103615406): ATP synthase subunit f, mitochondrial [K02130]
  ATP5MG (103618627): ATP synthase subunit g, mitochondrial [K02140]
  ATP5PF (103613822): ATP synthase-coupling factor 6, mitochondrial [K02131]
  ATP6V1A (103613924): V-type proton ATPase catalytic subunit [K02145; EC 7.1.2.2]
  ATP6V1B2 (103615181): V-type proton ATPase subunit B, brain isoform [K02147]
  103617760: V-type proton ATPase subunit B, kidney isoform [K02147]
  ATP6V1C1 (103612949): V-type proton ATPase subunit [K02148]

Compounds on the reference map, across all species
H2O; ATP; NAD+; NADH; Oxygen; ADP; Orthophosphate; Diphosphate; Succinate; H+; Fumarate; Triphosphate

Modules complete in this genome
  Succinate dehydrogenase (ubiquinone) (M00148)
  V-type ATPase, eukaryotes (M00160)
